MapMan bin: Secondary metabolism > terpenoids > methylerythritol phosphate pathway > 4-diphosphocytidyl-2-C-methyl-D-erythritol kinase
Species: Cyanidioschyzon merolae
Database: MapMan bin assignment (Mercator4 X4, Ensembl Plants 39)
Identifier: 9.1.2.5
Parent bin: Secondary metabolism > terpenoids > methylerythritol phosphate pathway

Genes assigned to this bin (1):
- CYME_CMS444C (4-(cytidine 5'-diphospho)-2-C-methyl-D-erythritol kinase)
